Organism: Canis familiaris

Inferred computationally, by protein orthology, from the curated human pathway; names of forms and residue numbers follow that pathway's proteins.

Steps, following the curated links (steps without a link are placed after those that make their inputs):

1. PSMC2 binds PSMC1
Equation: PSMC2 + Homologues of PSMC1 => PSMC2:PSMC1
Takes place in: cytosol
Where:
  Homologues of PSMC1 = any of PSMC1, A0A8I3P6M7
  PSMC2:PSMC1 = complex of PSMC2, Homologues of PSMC1
PMID: 19490896, 23495936
Leads to: step 2

2. PSMD5 and PSMD2 bind PSMC2:PSMC1
Equation: PSMD2 + LOC610717 + PSMC2:PSMC1 => PSMD5:PSMC2:PSMC1:PSMD2
Takes place in: cytosol
Where:
  PSMD5:PSMC2:PSMC1:PSMD2 = complex of PSMD2, LOC610717, PSMC2:PSMC1
PMID: 19490896, 28689658, 23495936
Leads to: step 5

3. PSMC3 binds PSMC6
Equation: PSMC6 + PSMC3 => PSMC3:PSMC6
Takes place in: cytosol
Where:
  PSMC3:PSMC6 = complex of PSMC6, PSMC3
PMID: 19490896, 28689658, 23495936
Leads to: step 4

4. PSMD9 binds PSMC3:PSMC6
Equation: PSMD9 + PSMC3:PSMC6 => PSMC3:PSMC6:PSMD9
Takes place in: cytosol
Where:
  PSMC3:PSMC6:PSMD9 = complex of PSMD9, PSMC3:PSMC6
PMID: 19490896, 23495936
Leads to: step 5

5. Formation of the 19S regulatory particle base precursor
Equation: PSMD5:PSMC2:PSMC1:PSMD2 + PSMD10:PSMC4:PSMC5:PAAF1 + PSMD1 + ADRM1 + PSMC3:PSMC6:PSMD9 => 19S RP base precursor + PSMD9
Takes place in: cytosol
Where:
  PSMD10:PSMC4:PSMC5:PAAF1 = complex of Ghost homologue of PAAF1, PSMD10, PSMC4:PSMC5
  PSMC4:PSMC5 = complex of PSMC5, PSMC4
  19S RP base precursor = complex of PSMD5:PSMC2:PSMC1:PSMD2, PSMD10:PSMC4:PSMC5:PAAF1, PSMD1, ADRM1, PSMC3:PSMC6
PMID: 28598414, 24910440, 20471946, 16990800, 19490896, 28442575, 23495936, 26466095, 31064842
Leads to: step 10

6. PSMG3 binds PSMG4
Equation: PSMG4 + PSMG3 => PSMG3:PSMG4
Takes place in: cytosol
Where:
  PSMG3:PSMG4 = complex of PSMG4, PSMG3
PMID: 31067643, 28263418, 23495936, 18278057
Leads to: step 7

7. PSMG3:PSMG4 dimer binds PSMA5
Equation: PSMA5 + PSMG3:PSMG4 => PSMA5:PSMG3:PSMG4
Takes place in: cytosol
Where:
  PSMA5:PSMG3:PSMG4 = complex of PSMA5, PSMG3:PSMG4
PMID: 31067643, 23495936, 24996173
Leads to: step 8

8. Formation of the outer ring of the 20S core particle
Equation: PSMA2 + PSMA1 + Homologues of PSMA6 + PSMA7 + PSMA5:PSMG3:PSMG4 + PSMA4 + PSMA3 => 20S CP outer ring:PSMG3:PSMG4
Takes place in: cytosol
Where:
  Homologues of PSMA6 = any of PSMA6 (LOC100686569), A0A8I3PJW0
  20S CP outer ring:PSMG3:PSMG4 = complex of PSMG3:PSMG4, 20S CP outer ring
  20S CP outer ring = complex of PSMA5, PSMA2, PSMA1, Homologues of PSMA6, PSMA7, PSMA4, PSMA3
PMID: 17189198, 31067643, 23495936

9. Formation of the 19S regulatory particle lid
Equation: 19S RP lid particle 2 + PSMD8 => 19S RP lid
Takes place in: cytosol
Where:
  19S RP lid particle 2 = complex of 19S RP Lid Module 1, 19S RP lid particle 3
  19S RP Lid Module 1 = complex of PSMD7:PSMD12:PSMD13:PSMD14, PSMD11
  PSMD7:PSMD12:PSMD13:PSMD14 = complex of Ghost homologue of PSMD14, PSMD7, PSMD13, PSMD12
  19S RP lid particle 3 = complex of PSMD6, Ghost homologue of SEM1, PSMD3
  19S RP lid = complex of 19S RP lid particle 2, PSMD8
PMID: 23495936, 31159305
Leads to: step 10

10. Formation of the 19S regulatory particle precursor
Equation: 19S RP base precursor + 19S RP lid + PSMD4 => 19S RP precursor
Takes place in: cytosol
Where:
  19S RP precursor = complex of 19S RP base precursor, 19S RP lid, PSMD4
PMID: 19490896, 19781552, 23495936

11. Formation of the PA28gamma homoheptamer
Equation: 7 PSME3 => PA28gamma homoheptamer
Takes place in: cytosol
Where:
  PA28gamma homoheptamer = complex of 7 PSME3
PMID: 35858375
Leads to: step 12

12. Formation of the PA28gamma-20S proteasome
Equation: PA28gamma homoheptamer + 20S core particle => PA28gamma-20S proteasome
Takes place in: cytosol
Where:
  20S core particle = complex of 2 20S CP inner ring, 2 20S CP outer ring
  20S CP inner ring = complex of PSMB7(44-277), PSMB1(29-241), PSMB3, PSMB6(35-239), Ghost homologue of PSMB4, PSMB5(60-263), PSMB2
  PA28gamma-20S proteasome = complex of PA28gamma homoheptamer, 20S core particle
PMID: 35858375

13. Formation of the PA28-alpha-beta regulatory particle
Equation: 4 PSME1 + 3 PSME2 => PA28-alpha-beta heteroheptamer
Takes place in: cytosol
Where:
  PA28-alpha-beta heteroheptamer = complex of 4 PSME1, 3 PSME2
PMID: 33531497, 28867616
Leads to: step 14

14. Formation of the PA28-alpha-beta-20S proteasome
Equation: PA28-alpha-beta heteroheptamer + 20S core particle => PA28-alpha-beta-20S proteasome
Takes place in: cytosol
Where:
  PA28-alpha-beta-20S proteasome = complex of PA28-alpha-beta heteroheptamer, 20S core particle
PMID: 33531497, 35858375, 28867616
Leads on, in another pathway, to: Proteasomal cleavage of intracellular substrate (PA28-alpha-beta-20S proteasome catalyst)

15. PSMD11 binds PSMD7:PSMD12:PSMD13:PSMD14
Equation: PSMD7:PSMD12:PSMD13:PSMD14 + PSMD11 => 19S RP Lid Module 1
Takes place in: cytosol
PMID: 23495936, 31159305

16. Formation of the preholoproteasome
Equation: 2 Half-proteasome => Preholoproteasome
Takes place in: cytosol
Where:
  Half-proteasome = complex of PSMG1:PSMG2, 20S CP outer ring, POMP, Immature 20S CP inner ring
  PSMG1:PSMG2 = complex of PSMG2, Ghost homologue of PSMG1
  Immature 20S CP inner ring = complex of PSMB7(1-277), PSMB3, Ghost homologue of pro-PSMB4, PSMB1(1-241), PSMB5(1-263), PSMB6(1-239), PSMB2
  Preholoproteasome = complex of 2 Half-proteasome
PMID: 18650933, 38600324, 23495936

17. Formation of the preholothymoproteasome
Equation: 2 Half-thymoproteasome => Preholothymoproteasome
Takes place in: cytosol
Where:
  Half-thymoproteasome = complex of PSMG1:PSMG2, Immature 20S CP thymoproteasome inner ring, 20S CP outer ring, POMP
  Immature 20S CP thymoproteasome inner ring = complex of PSMB7(1-277), PSMB3, Ghost homologue of pro-PSMB4, PSMB10(1-273), PSMB6(1-239), Ghost homologue of pro-PSMB11, PSMB9(1-219)
  Preholothymoproteasome = complex of 2 Half-thymoproteasome
PMID: 30914481

18. Fromation of the preholoimmunoproteasome
Equation: 2 Half-immunoproteasome => Preholoimmunoproteasome
Takes place in: cytosol
Where:
  Half-immunoproteasome = complex of PSMG1:PSMG2, Immature 20S CP immunoproteasome inner ring, 20S CP outer ring, POMP
  Immature 20S CP immunoproteasome inner ring = complex of PSMB7(1-277), PSMB3, Ghost homologue of pro-PSMB4, PSMB10(1-273), PSMB8(1-276), PSMB6(1-239), PSMB9(1-219)
  Preholoimmunoproteasome = complex of 2 Half-immunoproteasome
PMID: 29167449, 23495936

19. PSMC4 binds PSMC5
Equation: PSMC5 + PSMC4 => PSMC4:PSMC5
Takes place in: cytosol
PMID: 19781552, 23495936

20. POMP binds the 20S core particle outer ring
Equation: PSMG1:PSMG2:20S CP outer ring:PSMG3:PSMG4 + POMP => PSMG3:PSMG4 + PSMG1:PSMG2:20S CP outer ring:POMP
Takes place in: cytosol
Where:
  PSMG1:PSMG2:20S CP outer ring:PSMG3:PSMG4 = complex of PSMG1:PSMG2, 20S CP outer ring:PSMG3:PSMG4
  PSMG1:PSMG2:20S CP outer ring:POMP = complex of PSMG1:PSMG2, 20S CP outer ring, POMP
PMID: 17189198, 16624403, 18650933, 38600324, 23495936

Genes (45): A0A8I3P6M7, A0A8I3PJW0, ADRM1, LOC100686569, LOC610717, POMP, PSMA1, PSMA2, PSMA3, PSMA4, PSMA5, PSMA7, PSMB1, PSMB10, PSMB2, PSMB3, PSMB5, PSMB6, PSMB7, PSMB8, PSMB9, PSMC1, PSMC2, PSMC3, PSMC4, PSMC5, PSMC6, PSMD1, PSMD10, PSMD11, PSMD12, PSMD13, PSMD2, PSMD3, PSMD4, PSMD6, PSMD7, PSMD8, PSMD9, PSME1, PSME2, PSME3, PSMG2, PSMG3, PSMG4

Pathway: Proteasome assembly
Reactome R-CFA-9907900; GO: proteasome assembly (GO:0043248)

Parent pathway: Post-translational protein modification

PMID: 24286712, 28689658, 38600324, 23495936, 37236357, 33531497, 37759726, 18186020